Nitrogen metabolism in Aeromicrobium marinum DSM 15272
Subsystem of EMBL GEMs Aeromicrobium marinum DSM 15272, a genome-scale metabolic model of Aeromicrobium marinum DSM 15272. It holds 3 reactions and 3 genes.
The model file names no subsystems; reactions are grouped by the subsystem or pathway that their identifiers have in BiGG, VMH, KEGG or MetaCyc, so a group may be only a fragment of its pathway.

1. Allantoinase (ALLTN), EC 3.5.2.5
   Allantoin + H2O => Allantoate + H+  (cytosol)
   Genes: WP_007078995.1

2. Nitric oxide dioxygenase (NODOx), EC 1.14.12.17
   Nicotinamide adenine dinucleotide - reduced + 2 Nitric oxide + 2 O2 => H+ + Nicotinamide adenine dinucleotide + 2 Nitrate  (cytosol)
   Genes: WP_050761015.1 or WP_083788921.1

3. Ureidoglycolate hydrolase (UGLYCH), EC 3.5.3.19
   2 H+ + H2O + (-)-Ureidoglycolate => CO2 + Glyoxylate + 2 Ammonium  (cytosol)

Genes: WP_007078995.1, WP_050761015.1, WP_083788921.1